Organism: Thioalkalivibrio versutus. Proteins placed by automatic annotation (unreviewed entries).

Sub-pathway: FMN from riboflavin (ATP route)
Step 1 of 1: riboflavin kinase (EC 2.7.1.26); FAD synthase (EC 2.7.7.2). Genes: TVD_00575 (A0A0G3G338)
  riboflavin + ATP = FMN + ADP + H(+) [RHEA:14357]
  FMN + ATP + H(+) = FAD + diphosphate [RHEA:17237]

Pathway: FMN biosynthesis (cofactor biosynthesis) in Thioalkalivibrio versutus.
